# RNA processing > pre-RNA splicing > U12-type-intron-specific minor spliceosome > splicing factor (RGH3)

Organism: Zea mays
Source: MapMan bin assignment (MapMan store resource 537)

Genes assigned to this bin (1):
- LOC100857066 (uncharacterized LOC100857066)

Identifier: 16.1.2.3
Parent bin: RNA processing > pre-RNA splicing > U12-type-intron-specific minor spliceosome
